A KEGG organism pathway
Organism: Cryptococcus neoformans var. grubii H99 (Eukaryotes > Fungi > Basidiomycetes > Tremellomycetes)
The steps and any description are KEGG's general ones. This genome's genes are matched to them by orthology.
Only part of this genome's gene assignments is listed here.

## Genes
CNAG_02511: CMGC/MAPK protein kinase [K04371; EC 2.7.11.24]
CNAG_02531: CMGC/MAPK protein kinase [K04371; EC 2.7.11.24]
CNAG_05998: rho family protein [K04392]
CNAG_01523: CMGC/MAPK/P38 protein kinase [K04441; EC 2.7.11.24]

Name of this pathway: Toll-like receptor signaling pathway - Cryptococcus neoformans var. grubii H99
KEGG pathway cng04620
Class: Organismal Systems > Immune system

Specific families of pattern recognition receptors are responsible for detecting microbial pathogens and generating innate immune responses. Toll-like receptors (TLRs) are membrane-bound receptors identified as homologs of Toll in Drosophila. Mammalian TLRs are expressed on innate immune cells, such as macrophages and dendritic cells, and respond to the membrane components of Gram-positive or Gram-negative bacteria. Pathogen recognition by TLRs provokes rapid activation of innate immunity by inducing production of proinflammatory cytokines and upregulation of costimulatory molecules. TLR signaling pathways are separated into two groups: a MyD88-dependent pathway that leads to the production of proinflammatory cytokines with quick activation of NF-{kappa}B and MAPK, and a MyD88-independent pathway associated with the induction of IFN-beta and IFN-inducible genes, and maturation of dendritic cells with slow activation of NF-{kappa}B and MAPK.
